One subsystem of Path2Models BMID000000141735, a genome-scale metabolic model of Theileria annulata strain Ankara: 16 reactions and 19 genes.
The model assigns no subsystems; reactions are grouped by the KEGG pathway of their KEGG reaction, so a group may be only a fragment of its pathway. Arrows are two-way because the pipeline did not curate directions.

reaction | equation | compartment | EC | gene rule | PMID
CDP-diacylglycerol:myo-inositol 3-phosphatidyltransferase | H(+) + CMP + a 1-phosphatidyl-1D-myo-inositol <=> myo-inositol + a CDP-diacylglycerol | intracellular | 2.7.8.11 | TA15380 | -
CTP:phosphatidate cytidyltransferase | H(+) + diphosphate(3-) + a CDP-diacylglycerol <=> H(+) + a 1,2-diacylglycerol-3-phosphate + CTP(3-) | intracellular | 2.7.7.41 | TA17300 | -
1,2-diacyl-sn-glycerol 3-phosphate phosphohydrolase | 1,2-diacyl-sn-glycerol + phosphate <=> a 1,2-diacylglycerol-3-phosphate + H2O | intracellular | 3.1.3.4, 3.1.3.81 | TA08565 or TA13375 | -
ATP:1,2-diacylglycerol 3-phosphotransferase | H(+) + a 1,2-diacylglycerol-3-phosphate + ADP <=> ATP + 1,2-diacyl-sn-glycerol | intracellular | 2.7.1.107 | TA13375 or TA08565 | -
CDPethanolamine:1,2-diacylglycerol ethanolaminephosphotransferase | H(+) + CMP + sn-glycero-3-phosphoethanolamine zwitterion <=> CDP-ethanolamine(1-) + 1,2-diacyl-sn-glycerol | intracellular | 2.7.8.1 | TA09530 | -
CTP:1,2-diacyl-sn-glycerol 3-phosphotransferase | H(+) + a 1,2-diacylglycerol-3-phosphate + CDP <=> 1,2-diacyl-sn-glycerol + CTP(3-) | intracellular | 2.7.1.174 | TA08565 or TA13375 | -
CTP:choline-phosphate cytidylyltransferase | H(+) + choline phosphate + CTP(3-) <=> H(+) + diphosphate(3-) + CDP-choline(1-) | intracellular | 2.7.7.15 | TA15365 | -
CTP:ethanolamine-phosphate cytidylyltransferase | H(+) + diphosphate(3-) + CDP-ethanolamine(1-) <=> H(+) + phosphoethanolamine + CTP(3-) | intracellular | 2.7.7.14 | TA07160 | -
ATP:ethanolamine O-phosphotransferase | H(+) + phosphoethanolamine + ADP <=> ethanolamine + ATP | intracellular | 2.7.1.82 | TA06525 | -
L-1-phosphatidylethanolamine:L-serine phosphatidyltransferase | ethanolamine + 3-sn-phosphatidyl-L-serine <=> sn-glycero-3-phosphoethanolamine zwitterion + L-serine | intracellular | 2.7.8.29 | TA09760 | -
Phsophatidyl-L-serine carboxy-lyase | H(+) + 3-sn-phosphatidyl-L-serine <=> CO(2) + sn-glycero-3-phosphoethanolamine zwitterion | intracellular | 4.1.1.65 | TA09760 | -
CDP-diacylglycerol:sn-glycerol-3-phosphate 3-phosphatidyltransferase | H(+) + CMP + 3-(3-sn-phosphatidyl)-sn-glycerol 1-phosphate <=> a CDP-diacylglycerol + sn-glycerol 3-phosphate(2-) | intracellular | 2.7.8.5 | TA16500 | -
sn-Glycerol-3-phosphate:NAD+ 2-oxidoreductase | H(+) + NADH(2-) + glycerone phosphate <=> sn-glycerol 3-phosphate(2-) + NAD(+) | intracellular | 1.1.1.261, 1.1.1.8, 1.1.1.94 | TA21330 | -
sn-Glycerol-3-phosphate:(acceptor) 2-oxidoreductase | H(+) + sn-glycerol 3-phosphate(2-) + FAD <=> H(+) + FADH2 + glycerone phosphate | intracellular | 1.1.5.3, 1.1.99.5 | TA17925 | -
ATP:choline phosphotransferase | H(+) + choline phosphate + ADP <=> ATP + choline | intracellular | 2.7.1.32 | TA14380 or TA14385 or TA14390 or TA14405 or TA14410 or TA14415 or TA20330 | -
Phosphocholine phosphohydrolase | H2O + choline phosphate <=> phosphate + choline | intracellular | 2.7.7.15, 3.1.3.75 | TA14380 or TA14385 or TA14390 or TA14405 or TA14410 or TA14415 or TA20330 | -

Genes: TA08565, TA13375, TA15380, TA15365, TA14380, TA14385, TA14390, TA14405, TA14410, TA14415, TA20330, TA07160, TA06525, TA21330, TA17925, TA09530, TA17300, TA09760, TA16500

Subsystem: Glycerophospholipid metabolism